FAD biosynthesis in Thermococcus profundus

Class: Cofactor biosynthesis. Proteins placed by automatic annotation (unreviewed entries).

Sub-pathway: FAD from FMN
Step 1 of 1: FAD synthase (EC 2.7.7.2). Genes: ribL (A3L09_03220, A0A2Z2M7F8)
  FMN + ATP + H(+) = FAD + diphosphate [RHEA:17237]
